A KEGG organism pathway
Organism: Thermotoga maritima MSB8 (Prokaryotes > Bacteria > Thermotogota > Thermotoga)
Derived from the reference map by orthology, which does not show that the pathway is active here.

Reactions:
  Dhurrin => (S)-4-Hydroxymandelonitrile. Dhurrin + H2O <=> (S)-4-Hydroxymandelonitrile + beta-D-Glucose (R10035, EC 3.2.1.21). Catalysed by beta-glucosidase: THMA_0021, THMA_0072; beta-glucosidase: THMA_1897.
  Glycine <=> L-Serine. 5,10-Methylenetetrahydrofolate + Glycine + H2O <=> Tetrahydrofolate + L-Serine (R00945, EC 2.1.2.1). Catalysed by glycine hydroxymethyltransferase: glyA (THMA_0736).
  Prunasin => Mandelonitrile. Prunasin + H2O <=> Mandelonitrile + D-Glucose (R02558, EC 3.2.1.21). Catalysed by beta-glucosidase: THMA_0021, THMA_0072; beta-glucosidase: THMA_1897.
  Amygdalin => Prunasin. Prunasin + D-Glucose <=> Amygdalin + H2O (R02985, EC 3.2.1.21). Catalysed by beta-glucosidase: THMA_0021, THMA_0072; beta-glucosidase: THMA_1897.
  Lotaustralin => (2R)-2-Hydroxy-2-methylbutanenitrile. Lotaustralin + H2O <=> (2R)-2-Hydroxy-2-methylbutanenitrile + beta-D-Glucose (R10039, EC 3.2.1.21). Catalysed by beta-glucosidase: THMA_0021, THMA_0072; beta-glucosidase: THMA_1897.
  Linamarin => Acetone cyanohydrin. Linamarin + H2O <=> Acetone cyanohydrin + beta-D-Glucose (R10040, EC 3.2.1.21). Catalysed by beta-glucosidase: THMA_0021, THMA_0072; beta-glucosidase: THMA_1897.

The pathway described above: Cyanoamino acid metabolism - Thermotoga maritima MSB8
KEGG pathway tmw00460
Class: Metabolism > Metabolism of other amino acids
